Carbohydrate-active enzymes of one genome, by CAZy family (locus or protein name [GenBank protein]).
Glycoside Hydrolases (GH) in 3 proteins; GlycosylTransferases (GT) in 27 proteins; Carbohydrate Esterases (CE) in 1 proteins; Carbohydrate-Binding Modules (CBM) in 1 proteins

GH23 (1): HPPN120_03490 [AEN15317.1]
GH23+CBM50 (1): HPPN120_07970 [AEN16165.1]
GH33 (1): HPPN120_02855 [AEN15194.1]
GT2 (1): HPPN120_00520 [AEN14751.1]
GT4 (1): HPPN120_04985 [AEN15599.1]
GT8 (6): HPPN120_00820 [AEN14811.1]; HPPN120_06890 [AEN15962.1]; HPPN120_04385 [AEN15492.1]; HPPN120_05355 [AEN15663.1]; HPPN120_05360 [AEN15664.1]; HPPN120_01050 (fragment) [AEN14855.1]
GT9 (4): HPPN120_01410 [AEN14924.1]; HPPN120_06310 [AEN15852.1]; HPPN120_02315 [AEN15092.1]; HPPN120_05825 [AEN15757.1]
GT10 (2): HPPN120_05205 [AEN15635.1]; HPPN120_03460 (fragment) [AEN15311.1]
GT19 (1): HPPN120_04285 [AEN15472.1]
GT25 (4): HPPN120_03975 [AEN15410.1]; HPPN120_04080 [AEN15431.1]; HPPN120_03060 [AEN15231.1]; HPPN120_03065 [AEN15232.1]
GT28 (1): HPPN120_05620 (MurG) [AEN15716.1]
GT30 (1): HPPN120_04715 [AEN15556.1]
GT42 (1): HPPN120_04170 [AEN15449.1]
GT51 (1): HPPN120_02950 [AEN15211.1]
GT119 (2): HPPN120_03665 [AEN15350.1]; HPPN120_07910 [AEN16153.1]
GT121 (1): HPPN120_02075 [AEN15044.1]
GTnc (1): HPPN120_01660 (fragment) [AEN14971.1]
CE11 (1): HPPN120_02000 (LpxC) [AEN15033.1]

This is Helicobacter pylori Puno120.